L-threonine biosynthesis in Paracoccus gahaiensis

Class: Amino-acid biosynthesis. Proteins placed by automatic annotation (unreviewed entries).

Sub-pathway: L-threonine from L-aspartate
Step 1 of 5: aspartate kinase (EC 2.7.2.4). Genes: FA743_16940 (A0A4U0R5D0)
  L-aspartate + ATP = 4-phospho-L-aspartate + ADP [RHEA:23776]
Step 2 of 5: aspartate-semialdehyde dehydrogenase (EC 1.2.1.11). Genes: asd (FA743_07710, A0A4V5MVJ8)
  L-aspartate 4-semialdehyde + phosphate + NADP(+) = 4-phospho-L-aspartate + NADPH + H(+) [RHEA:24284]

Not placed at a step:
Other members. Genes: FA743_00320 (A0A4U0RFD6)
